superpathway of acetyl-CoA biosynthesis

Organism: Dioscorea rotundata
Source: DrotundataCyc enzyme list, placed on PMN pathways by enzyme name (computationally predicted pathway/genome database)

Steps:
[acetyl-CoA biosynthesis III (from citrate)]
1. citrate + coenzyme A + ATP => oxaloacetate + acetyl-CoA + phosphate + ADP (EC 2.3.3.8; ATP-CITRATE-PRO-S--LYASE-RXN)
   enzyme: ATP-citrate synthase, encoded by DRNTG_09487, DRNTG_09498, DRNTG_10521, DRNTG_25095, DRNTG_27521, DRNTG_06177
[pyruvate decarboxylation to acetyl CoA]
2. coenzyme A + a [pyruvate dehydrogenase E2 protein] N6-S-acetyldihydrolipoyl-L-lysine => acetyl-CoA + a [pyruvate dehydrogenase E2 protein] N6-dihydrolipoyl-L-lysine (EC 2.3.1.12; RXN0-1133)
   enzyme: lipoate acetyltransferase, encoded by DRNTG_08815, DRNTG_14283, DRNTG_19644, DRNTG_05682, DRNTG_07065
   follows step 4
3. a [pyruvate dehydrogenase E2 protein] N6-dihydrolipoyl-L-lysine + NAD+ => a [pyruvate dehydrogenase E2 protein] N6-lipoyl-L-lysine + NADH + H+ (EC 1.8.1.4; RXN0-1132)
   enzyme: dihydrolipoamide dehydrogenase, encoded by DRNTG_09482, DRNTG_12441, DRNTG_02611, DRNTG_31076
4. pyruvate + a [pyruvate dehydrogenase E2 protein] N6-lipoyl-L-lysine + H+ => a [pyruvate dehydrogenase E2 protein] N6-S-acetyldihydrolipoyl-L-lysine + CO2 (EC 1.2.4.1; RXN0-1134)
   enzyme: pyruvate:[dihydrolipoyllysine-residue acetyltransferase]-lipoyllysine 2-oxidoreductase, encoded by DRNTG_10047, DRNTG_35292, DRNTG_24115, DRNTG_15280, DRNTG_15282, DRNTG_00809, DRNTG_00811, DRNTG_00815, DRNTG_29074, DRNTG_08082, DRNTG_08083, DRNTG_08084

Genes (27): DRNTG_09487, DRNTG_09498, DRNTG_10521, DRNTG_25095, DRNTG_27521, DRNTG_06177, DRNTG_08815, DRNTG_14283, DRNTG_19644, DRNTG_05682, DRNTG_07065, DRNTG_09482, DRNTG_12441, DRNTG_02611, DRNTG_31076, DRNTG_10047, DRNTG_35292, DRNTG_24115, DRNTG_15280, DRNTG_15282, DRNTG_00809, DRNTG_00811, DRNTG_00815, DRNTG_29074, DRNTG_08082, DRNTG_08083, DRNTG_08084

Identifier: PWY-5173
Pathway class: Acetyl-CoA Biosynthesis
Sub-pathways: acetyl-CoA biosynthesis III (from citrate); pyruvate decarboxylation to acetyl CoA
Linked pathways: pyruvate -> Calvin-Benson-Bassham cycle -> glycolysis IV (plant cytosol)
Evidence in the reference record: curator inference

Summary (from the reference record of this pathway):
Acetyl-CoA is a central metabolite that plays important roles in many aspects of metabolism. In plant cells, there are at least four distinct acetyl-CoA pools in different subcellular compartments, the cytosol, the mitochondrion, the plastid, and the microbody. Each pool is used in the biosynthesis of distinct metabolites in the corresponding subcellular location. The cytosolic acetyl-CoAs are substrates for the synthesis of many secondary metabolites including flavonoids and terpenoids, and very long chain fatty acids which are themselves substrates for storage lipids and cuticle waxes. The mitochondrial acetyl-CoAs feed into the TCA cycle for the generation of energy and reducing power. The plastid acetyl-CoAs serve as precursors of de novo fatty acid biosynthesis. In the glyoxysome, acetyl-CoAs generated from the breakdown of storage lipids are converted to carbohydrates via the glyoxylate cycle and gluconeogenesis. Research advances in the recent years have addressed questions concerning where the individual acetyl-CoA pools are made from, especially for the mitochondrial, plastid and cytosolic pools. In the mitochondrion and plastid, acetyl-CoA is derived from pyruvate by pyruvate dehydrogenase complex composed of three enzyme activities, pyruvate dehydrogenase, dihydrolipoyl acetyltransferase, and dihydrolipoyl dehydrogenase. Pyruvate is generated from glycolysis in the cytosol which then enters the mitochondrion. In the plastid, pyruvate is generated from the Calvin cycle. Plants have two forms of pyruvate dehydrogenase complex, one in the plastid and the other in the mitochondrion. The two complexes differ in many aspects of enzyme characteristics and regulations. In the cytosol, acetyl-CoA is generated from citrate, which itself is derived from the TCA cycle and exported out of the mitochondrion. The conversion of citrate to acetyl-CoA is catalyzed by citrate-ATP lyase. This enzyme activity has only been detected in plants and vertebrates.
